# Nonribosomal peptide structures - Lactobacillus delbrueckii subsp. bulgaricus ND02
KEGG pathway lde01054
Organism: Lactobacillus delbrueckii subsp. bulgaricus ND02 (Prokaryotes > Bacteria > Bacilli > Lactobacillus)
Projected from a reference pathway through KEGG orthologs, so not all of it need apply to this organism.
Class: Metabolism > Metabolism of terpenoids and polyketides

## Genes
  racD (LDBND_1889): Aspartate racemase [K01779; EC 5.1.1.13]

## Compounds on the reference map, across all species
L-Serine; Viomycin; Bleomycin B2; Microcystin LR; Gramicidin S; Pristinamycin IA; Mycosubtilin; Tyrocidine; Fengycin; Surfactin; Lichenysin D; Iturin A; Bacillomycin D; Syringomycin; Bacitracin A; Aminomalonyl-[acp]; Colibactin
